DNA strand Elongation

Organism: Lupinus angustifolius
Source: Plant Reactome R-LAN-9675823; GO: DNA strand elongation involved in DNA replication (GO:0006271)

Inferred computationally, by protein orthology, from the curated rice pathway; names of forms and residue numbers follow that pathway's proteins.

Part of: Synthesis of DNA
Child pathways:
- Lagging strand synthesis
- Leading strand synthesis

Members (sub-pathways included) (16): LOC109325277, LOC109327142, LOC109327379, LOC109330472, LOC109331346, LOC109333915, LOC109334404, LOC109336424, LOC109340026, LOC109343403, LOC109345960, LOC109348095, LOC109348313, LOC109352376, LOC109361664, TanjilG_18166